Organism: Secundilactobacillus odoratitofui DSM 19909 = JCM 15043. Proteins placed by automatic annotation (unreviewed entries).

Member: tRNA (guanine(46)-N(7))-methyltransferase (EC 2.1.1.33). Genes: trmB (FD04_GL000879, A0A0R1LZY8)
  guanosine(46) in tRNA + S-adenosyl-L-methionine = N(7)-methylguanosine(46) in tRNA + S-adenosyl-L-homocysteine [RHEA:42708]

Pathway: N(7)-methylguanine-tRNA biosynthesis (trna modification) in Secundilactobacillus odoratitofui DSM 19909 = JCM 15043.
